EMBL GEMs Moraxella cuniculi DSM 21768: Exchange and demand reactions
Organism: Moraxella cuniculi DSM 21768
158 reactions.

Boundary reactions, extracellular space, both ways: D-Glucose; H2O; H+; 2-Phosphoglycolate; 3,4-Dihydroxyphenylacetaldehyde; L-Leucine; 3-Methylbutanoic acid; L-alanine-D-glutamate-meso-2,6-diaminoheptanedioate; L-Alanine; Chloride; L-alanine-D-glutamate-meso-2,6-diaminoheptanedioate-D-alanine; 5-Methylthio-D-ribose; L-Arabinose; 4-Aminobutanoate; Acetaldehyde; Acetate; Choline; Phosphate; O-Acetyl-L-serine; Ammonium; Adenine; Agmatine; L-Malate; D-Alanyl-D-alanine; L-Asparagine; L-Cysteine; D-Alanine; L-Glutamine; Glycine; L-Serine; L-Threonine; L-Arginine; Cys-Gly; N-Acetyl-D-glucosamine(anhydrous)N-Acetylmuramic acid; Fe3+; L-Lysine; Ornithine; L-Aspartate; Potassium; L-Proline; Methanol; Butanesulfonate; Butyrate (n-C4:0); Benzoate; Calcium; Choline sulfate; Citrate; Magnesium; Mn2+; Co2+; Zinc; Succinate; Formate; Cold adapted KDO(2)-lipid (A); Oxalate; CO2; L-Carnitine; Cytosine; Cu2+; O2; L-Glutamate; Cytidine; Decanoate (n-C10:0); Dihydroxyacetone; D-Lactate; Dimethyl sulfide; Dimethyl sulfoxide; Dopamine; Ethanol; H2; Formaldehyde; Fe2+; Enterochelin; Fe-enterobactin; D-Fructose; Fumarate; Sn-Glycero-3-phosphocholine; Sn-Glycero-3-phosphoethanolamine; Glycerophosphoglycerol; Sn-Glycero-3-phospho-1-inositol; Glycerophosphoserine; Reduced glutathione; D-Gluconate; D-Glucuronate; Glycerol 3-phosphate; D-Glyceraldehyde; Glycine betaine; Glycerol 2-phosphate; (R)-Glycerate; Glycolate; Glycerol; Hydrogen peroxide; Guanine; Hydrogen sulfide; Protoheme; L-Histidine; L-Homoserine; 4-Hydroxyphenylacetate; Hypoxanthine; Hexanoate (n-C6:0); Taurine; L-Isoleucine; Indole; Myo-Inositol; KDO(2)-lipid IV(A); Lactose; KDO(2)-lipid (A); L-Lactate; Two linked disacharide pentapeptide murein units (uncrosslinked, middle of chain); Two disacharide linked murein units, pentapeptide crosslinked tetrapeptide (A2pm->D-ala) (middle of chain); Three disacharide linked murein units (pentapeptide crosslinked tetrapeptide (A2pm->D-ala) tetrapeptide corsslinked tetrapeptide (A2pm->D-ala)) (middle of chain); Two disacharide linked murein units, tetrapeptide corsslinked tetrapeptide (A2pm->D-ala) (middle of chain); Three disacharide linked murein units (tetrapeptide crosslinked tetrapeptide (A2pm->D-ala) & tetrapeptide corsslinked tetrapeptide (A2pm->D-ala)) (middle of chain); Two linked disacharide pentapeptide and tetrapeptide murein units (uncrosslinked, middle of chain); Two linked disacharide tetrapeptide murein units (uncrosslinked, middle of chain); Two linked disacharide tetrapeptide and tripeptide murein units (uncrosslinked, middle of chain); Two linked disacharide pentapeptide and tripeptide murein units (uncrosslinked, middle of chain); Melibiose; L-Methionine; Molybdate; Nitrous oxide; NMN; Nitrite; Nitrate; Nitric oxide; Octanoate (n-C8:0); Phenylacetaldehyde; Propanal; Propionate (n-C3:0); Phosphonate; L-Prolinylglycine; Putrescine; Pyruvate; Sulfate; L-Tyrosine; L-Valine; Spermidine; Salmochelin-S4-Fe-III; Salmochelin-S4; Sulfite; Sulfur; Thymidine; Trimethylamine; Trimethylamine N-oxide; Toluene; Trehalose; Thiosulfate; Uracil; Vanillin; Vanillate.
Boundary reactions, extracellular space, both ways: Xanthine; Xanthosine.
Boundary reactions, cytosol, leaves the system: 2-Octaprenyl-6-hydroxyphenol; P-Cresol; 5'-deoxyribose; Lipoate (protein bound); Molybdate; Siroheme.